Organism: Ophiophagus hannah. Proteins placed by automatic annotation (unreviewed entries).

Member: 3-hydroxyacyl-[acyl-carrier-protein] dehydratase (EC 4.2.1.59); 3-oxoacyl-[acyl-carrier-protein] reductase (EC 1.1.1.100); beta-ketoacyl-[acyl-carrier-protein] synthase I (EC 2.3.1.41); [acyl-carrier-protein] S-malonyltransferase (EC 2.3.1.39); enoyl-[acyl-carrier-protein] reductase (NADPH, Re-specific) (EC 1.3.1.39); enoyl-[acyl-carrier-protein] reductase (EC 1.3.1.104); oleoyl-[acyl-carrier-protein] hydrolase (EC 3.1.2.14); [acyl-carrier-protein] S-acetyltransferase (EC 2.3.1.38). Genes: FASN (L345_03831, V8P8N6)
  a (3R)-hydroxyacyl-[ACP] = a (2E)-enoyl-[ACP] + H2O [RHEA:13097]
  (3R)-hydroxydecanoyl-[ACP] = (2E)-decenoyl-[ACP] + H2O [RHEA:41860]
  a (3R)-hydroxyacyl-[ACP] + NADP(+) = a 3-oxoacyl-[ACP] + NADPH + H(+) [RHEA:17397]
  a fatty acyl-[ACP] + malonyl-[ACP] + H(+) = a 3-oxoacyl-[ACP] + holo-[ACP] + CO2 [RHEA:22836]
  holo-[ACP] + malonyl-CoA = malonyl-[ACP] + CoA [RHEA:41792]
  hexanoyl-[ACP] + malonyl-[ACP] + H(+) = 3-oxooctanoyl-[ACP] + holo-[ACP] + CO2 [RHEA:41836]
  decanoyl-[ACP] + malonyl-[ACP] + H(+) = 3-oxododecanoyl-[ACP] + holo-[ACP] + CO2 [RHEA:41868]
  octanoyl-[ACP] + malonyl-[ACP] + H(+) = 3-oxodecanoyl-[ACP] + holo-[ACP] + CO2 [RHEA:41852]
  tetradecanoyl-[ACP] + malonyl-[ACP] + H(+) = 3-oxohexadecanoyl-[ACP] + holo-[ACP] + CO2 [RHEA:41900]
  dodecanoyl-[ACP] + malonyl-[ACP] + H(+) = 3-oxotetradecanoyl-[ACP] + holo-[ACP] + CO2 [RHEA:41884]
  butanoyl-[ACP] + malonyl-[ACP] + H(+) = 3-oxohexanoyl-[ACP] + holo-[ACP] + CO2 [RHEA:41820]
  a 2,3-saturated acyl-[ACP] + NADP(+) = a (2E)-enoyl-[ACP] + NADPH + H(+) [RHEA:22564]
  (3R)-hydroxyhexadecanoyl-[ACP] = (2E)-hexadecenoyl-[ACP] + H2O [RHEA:41908]
  3-oxooctanoyl-[ACP] + NADPH + H(+) = (3R)-hydroxyoctanoyl-[ACP] + NADP(+) [RHEA:41840]
  (3R)-hydroxytetradecanoyl-[ACP] = (2E)-tetradecenoyl-[ACP] + H2O [RHEA:41892]
  (3R)-hydroxyoctanoyl-[ACP] = (2E)-octenoyl-[ACP] + H2O [RHEA:41844]
  3-oxobutanoyl-[ACP] + NADPH + H(+) = (3R)-hydroxybutanoyl-[ACP] + NADP(+) [RHEA:41804]
  (3R)-hydroxyhexanoyl-[ACP] = (2E)-hexenoyl-[ACP] + H2O [RHEA:41828]
  3-oxodecanoyl-[ACP] + NADPH + H(+) = (3R)-hydroxydecanoyl-[ACP] + NADP(+) [RHEA:41856]
  (3R)-hydroxybutanoyl-[ACP] = (2E)-butenoyl-[ACP] + H2O [RHEA:41808]
  (2E)-butenoyl-[ACP] + NADPH + H(+) = butanoyl-[ACP] + NADP(+) [RHEA:41812]
  3-oxohexadecanoyl-[ACP] + NADPH + H(+) = (3R)-hydroxyhexadecanoyl-[ACP] + NADP(+) [RHEA:41904]
  3-oxohexanoyl-[ACP] + NADPH + H(+) = (3R)-hydroxyhexanoyl-[ACP] + NADP(+) [RHEA:41824]
  hexadecanoyl-[ACP] + malonyl-[ACP] + H(+) = 3-oxooctadecanoyl-[ACP] + holo-[ACP] + CO2 [RHEA:41916]
  (3R)-hydroxydodecanoyl-[ACP] = (2E)-dodecenoyl-[ACP] + H2O [RHEA:41876]
  3-oxooctadecanoyl-[ACP] + NADPH + H(+) = (3R)-hydroxyoctadecanoyl-[ACP] + NADP(+) [RHEA:41920]
  (2E)-decenoyl-[ACP] + NADPH + H(+) = decanoyl-[ACP] + NADP(+) [RHEA:41864]
  (2E)-dodecenoyl-[ACP] + NADPH + H(+) = dodecanoyl-[ACP] + NADP(+) [RHEA:41880]
  hexadecanoyl-[ACP] + H2O = hexadecanoate + holo-[ACP] + H(+) [RHEA:41932]
  tetradecanoyl-[ACP] + H2O = tetradecanoate + holo-[ACP] + H(+) [RHEA:30123]
  (2E)-octadecenoyl-[ACP] + NADPH + H(+) = octadecanoyl-[ACP] + NADP(+) [RHEA:41928]
  (2E)-octenoyl-[ACP] + NADPH + H(+) = octanoyl-[ACP] + NADP(+) [RHEA:41848]
  (3R)-hydroxyoctadecanoyl-[ACP] = (2E)-octadecenoyl-[ACP] + H2O [RHEA:41924]
  (2E)-tetradecenoyl-[ACP] + NADPH + H(+) = tetradecanoyl-[ACP] + NADP(+) [RHEA:41896]
  holo-[ACP] + acetyl-CoA = acetyl-[ACP] + CoA [RHEA:41788]
  (2E)-hexenoyl-[ACP] + NADPH + H(+) = hexanoyl-[ACP] + NADP(+) [RHEA:41832]
  (2E)-hexadecenoyl-[ACP] + NADPH + H(+) = hexadecanoyl-[ACP] + NADP(+) [RHEA:41912]
  3-oxododecanoyl-[ACP] + NADPH + H(+) = (3R)-hydroxydodecanoyl-[ACP] + NADP(+) [RHEA:41872]
  acetyl-[ACP] + malonyl-[ACP] + H(+) = 3-oxobutanoyl-[ACP] + holo-[ACP] + CO2 [RHEA:41800]
  3-oxotetradecanoyl-[ACP] + NADPH + H(+) = (3R)-hydroxytetradecanoyl-[ACP] + NADP(+) [RHEA:41888]
Member: very-long-chain (3R)-3-hydroxyacyl-CoA dehydratase (EC 4.2.1.134). Genes: PTPLAD1 (L345_14074, V8NDZ6)
  a very-long-chain (3R)-3-hydroxyacyl-CoA = a very-long-chain (2E)-enoyl-CoA + H2O [RHEA:45812]
  (3R)-hydroxyhexadecanoyl-CoA = (2E)-hexadecenoyl-CoA + H2O [RHEA:39159]

Pathway: fatty acid biosynthesis (lipid metabolism) in Ophiophagus hannah.
